MapMan bin: Protein modification > glycosylation > N-linked glycosylation > dolichol-phosphate biosynthesis > dolichol kinase (DOK)
Species: Malus domestica
Database: MapMan bin assignment (PLAZA 5.0)
Identifier: 18.1.1.1.4
Parent bin: Protein modification > glycosylation > N-linked glycosylation > dolichol-phosphate biosynthesis

Genes assigned to this bin (4):
MD00G1033800, MD00G1033900, MD03G1126100, MD11G1145200
